# cell > cycle > peptidylprolyl isomerase;protein > assembly and cofactor ligation;protein > folding

Organism: Chlamydomonas reinhardtii
Source: MapMan bin assignment (MapMan 3, JGI v5.5)

cell > cycle > peptidylprolyl isomerase;protein > assembly and cofactor ligation;protein > folding > immunophilins (IMM) (1):
- CHLRE_16g675500v5 (uncharacterized protein)

Parent bin: cell > cycle > peptidylprolyl isomerase;protein > assembly and cofactor ligation;protein
Child terms with annotated genes: cell > cycle > peptidylprolyl isomerase;protein > assembly and cofactor ligation;protein > folding > immunophilins (IMM) (1)
